Organism: Metabacillus indicus. Proteins placed by automatic annotation (unreviewed entries).

Sub-pathway: 2-hydroxy-3-oxobutyl phosphate from D-ribulose 5-phosphate
Step 1 of 1: 3,4-dihydroxy-2-butanone-4-phosphate synthase (EC 4.1.99.12); GTP cyclohydrolase II (EC 3.5.4.25). Genes: ribBA (GS18_0209955, A0A084H0K4)
  D-ribulose 5-phosphate = (2S)-2-hydroxy-3-oxobutyl phosphate + formate + H(+) [RHEA:18457]
  GTP + 4 H2O = 2,5-diamino-6-hydroxy-4-(5-phosphoribosylamino)-pyrimidine + formate + 2 phosphate + 3 H(+) [RHEA:23704]

Sub-pathway: 5-amino-6-(D-ribitylamino)uracil from GTP
Step 2 of 4: diaminohydroxyphosphoribosylaminopyrimidine deaminase (EC 3.5.4.26); 5-amino-6-(5-phosphoribosylamino)uracil reductase (EC 1.1.1.193). Genes: GS18_0209965 (A0A084H0K6)
  2,5-diamino-6-hydroxy-4-(5-phosphoribosylamino)-pyrimidine + H2O + H(+) = 5-amino-6-(5-phospho-D-ribosylamino)uracil + NH4(+) [RHEA:21868]
  5-amino-6-(5-phospho-D-ribitylamino)uracil + NADP(+) = 5-amino-6-(5-phospho-D-ribosylamino)uracil + NADPH + H(+) [RHEA:17845]

Sub-pathway: riboflavin from 2-hydroxy-3-oxobutyl phosphate and 5-amino-6-(D-ribitylamino)uracil
Step 1 of 2: 6,7-dimethyl-8-ribityllumazine synthase (EC 2.5.1.78). Genes: ribH (GS18_0209950, A0A084H0K3)
  (2S)-2-hydroxy-3-oxobutyl phosphate + 5-amino-6-(D-ribitylamino)uracil = 6,7-dimethyl-8-(1-D-ribityl)lumazine + phosphate + 2 H2O + H(+) [RHEA:26152]

Pathway: riboflavin biosynthesis (cofactor biosynthesis) in Metabacillus indicus.
